Organism: Belliella baltica DSM 15883. Proteins placed by automatic annotation (unreviewed entries).

Sub-pathway: GMP from XMP (L-Gln route)
Step 1 of 1: GMP synthase (glutamine-hydrolyzing) (EC 6.3.5.2). Genes: guaA (Belba_0189, I3Z0U0)
  XMP + L-glutamine + ATP + H2O = GMP + L-glutamate + AMP + diphosphate + 2 H(+) [RHEA:11680]

Pathway: GMP biosynthesis (purine metabolism) in Belliella baltica DSM 15883.
